Purine nucleoside salvage in Candidatus Sulfobium mesophilum

Class: Purine metabolism. Proteins placed by automatic annotation (unreviewed entries).

Member: purine-nucleoside phosphorylase (EC 2.4.2.1). Genes: NBG4_260024 (A0A2U3QGP2)
  a purine D-ribonucleoside + phosphate = a purine nucleobase + alpha-D-ribose 1-phosphate [RHEA:19805]
